5-phospho-alpha-D-ribose 1-diphosphate biosynthesis in Kytococcus aerolatus

Class: Metabolic intermediate biosynthesis. Proteins placed by automatic annotation (unreviewed entries).

Sub-pathway: 5-phospho-alpha-D-ribose 1-diphosphate from D-ribose 5-phosphate (route I)
Step 1 of 1: ribose-phosphate diphosphokinase (EC 2.7.6.1). Genes: prs (SAMN05445756_2084, A0A212U6F3)
  D-ribose 5-phosphate + ATP = 5-phospho-alpha-D-ribose 1-diphosphate + AMP + H(+) [RHEA:15609]
